Organism: Spirosoma aureum. Proteins placed by automatic annotation (unreviewed entries).

Sub-pathway: heme O from protoheme
Step 1 of 1: heme o synthase (EC 2.5.1.141). Genes: cyoE (G8759_35605, A0A6G9AZ68)
  heme b + (2E,6E)-farnesyl diphosphate + H2O = Fe(II)-heme o + diphosphate [RHEA:28070]

Pathway: heme O biosynthesis (porphyrin-containing compound metabolism) in Spirosoma aureum.
